pseudouridine degradation

Organism: Miscanthus sinensis
Source: MsinensisCyc enzyme list, placed on PMN pathways by enzyme name (computationally predicted pathway/genome database)

Reaction steps:
1. pseudouridine + ATP => H+ + pseudouridine 5'-phosphate + ADP (EC 2.7.1.83; PSEUDOURIDINE-KINASE-RXN)
   enzyme: pseudouridine kinase, encoded by Misin17G101200, Misin16G125900
2. H2O + pseudouridine 5'-phosphate => D-ribofuranose 5-phosphate + uracil (EC 4.2.1.70; RXN0-5398)
   enzyme: pseudouridine-5'-phosphate glycosidase, encoded by MisinT058100, Misin16G025800

Genes (4): Misin17G101200, Misin16G125900, MisinT058100, Misin16G025800

Identifier: PWY-6019
Pathway class: Purine Nucleotide Degradation
Evidence in the reference record: computational

Summary (from the reference record of this pathway):
A bewildering number of post-transcriptional modifications are introduced into cellular RNAs by different enzymes [PMID 12581659]. The most abundant post-transcriptional nucleobase modification in cellular RNAs is the isomerization of uridine to pseudouridine, which is carried out by the enzyme pseudouridine synthase in a reaction that does not require any cofactors. In pseudouridine uracil is bound to the to ribose through C5 rather than through N1 as is the case for uridine. The synthase severs the normal glycosidic C-N bond of uridine, flips the uracil moiety along its N3-C6 axis, and forms a glycosidic C-C bond with C5. Pseudouridine is one of few molecules that have a glycosidic C-C bond.

Pseudouridine synthases belong to four different families, which are represented in Escherichia coli by the truA, truB, rluA and rsuA. The only sequence element that is absolutely conserved among the four families of enzymes is a catalytic aspartic acid [PMID 9425056, 11720289, 10428788].

Pseudouridylation is found in organisms from all kingdoms. Mammalian rRNA contains about 100 pseudouridines per ribosome, and tRNAs contain an average of 3 - 4 pseudouridines. While many eukaryotes possess the ability to degrade pseudouridine, mammals appear to have lost this ability, and pseudouridine is excreted in their urine.

Pseudouridine has been shown to serve as a source of uracil for a strain of Escherichia coli that is deficient in pyrimidine synthesis [PMID 4882030]. It was shown that pseudouridine was first phosphorylated by a kinase to pseudouridine 5'-phosphate [PMID 4334133], followed by hydrolysis to D-ribose 5-phosphate and uracil [PMID 4912525]. The genes encoding these two enzymes have been discovered in Escherichia coli UTI89, a uropathogenic strain [PMID 18591240]. The genes were cloned, and the enzymes were purified and characterized, conforming the proposed function.

Similar genes were found in the genomes of many bacteria and almost all eukaryotes [PMID 18591240].
